Fatty acid elongation in Saccharomyces cerevisiae S288C
Subsystem of PanModelwithfullOG (Yeast-Species-GEMs, pan), a genome-scale metabolic model of Saccharomyces cerevisiae S288C. It holds 41 reactions and 12 genes.

1. peroxisomal acyl-CoA thioesterase (r_0844), EC 3.1.2.2
   decanoyl-CoA + H2O => CoA + decanoate + H+  (peroxisome)
   Genes: TES1

2. peroxisomal acyl-CoA thioesterase (r_0845), EC 3.1.2.2
   H2O + lauroyl-CoA => CoA + H+ + laurate  (peroxisome)
   Genes: TES1

3. peroxisomal acyl-CoA thioesterase (r_0847), EC 3.1.2.2
   H2O + palmitoyl-CoA => CoA + H+ + palmitate  (peroxisome)
   Genes: TES1

4. peroxisomal acyl-CoA thioesterase (r_0848), EC 3.1.2.2
   H2O + myristoyl-CoA => CoA + H+ + myristate  (peroxisome)
   Genes: TES1

5. peroxisomal acyl-CoA thioesterase (r_0849), EC 3.1.2.2
   H2O + stearoyl-CoA => CoA + H+ + stearate  (peroxisome)
   Genes: TES1

6. peroxisomal acyl-CoA thioesterase (r_0850), EC 3.1.2.2
   H2O + octanoyl-CoA => CoA + H+ + octanoate  (peroxisome)
   Genes: TES1

7. enoyl-ACP reductase (butanoyl-ACP) (r_2151), EC 1.3.1.104
   H+ + NADPH + trans-but-2-enoyl-ACP => NADP(+) + butanoyl-ACP  (mitochondrion)
   Genes: ETR1

8. enoyl-ACP reductase (hexanoyl-ACP) (r_2152), EC 1.3.1.104
   H+ + NADPH + trans-hex-2-enoyl-ACP => NADP(+) + hexanoyl-ACP  (mitochondrion)
   Genes: ETR1

9. enoyl-ACP reductase (octanoyl-ACP) (r_2153), EC 1.3.1.104
   H+ + NADPH + trans-oct-2-enoyl-ACP => NADP(+) + octanoyl-ACP  (mitochondrion)
   Genes: ETR1

10. elongase I (3-oxotetradecanoyl-CoA) (r_2154), EC 2.3.1.199
   lauroyl-CoA + malonyl-CoA + H+ => CO2 + CoA + 3-oxotetradecanoyl-CoA  (endoplasmic reticulum membrane)
   Genes: ELO1

11. B-ketoacyl-CoA reductase ((S)-3-hydroxytetradecanoyl-CoA) (r_2161), EC 1.1.1.330
   H+ + 3-oxotetradecanoyl-CoA + NADPH => NADP(+) + (S)-3-hydroxytetradecanoyl-CoA  (endoplasmic reticulum membrane)
   Genes: Lachancea_waltii@Seq_3576 or IFA38 or yHMPu5000035675_Kregervanrija_fluxuum@Seq_4679

12. B-hydroxyacyl-CoA dehydratase (trans-tetradec-2-enoyl-CoA) (r_2168), EC 4.2.1.134
   (S)-3-hydroxytetradecanoyl-CoA <=> H2O + trans-tetradec-2-enoyl-CoA  (endoplasmic reticulum membrane)
   Genes: PHS1

13. trans-2-enoyl-CoA reductase (n-C14:0CoA) (r_2175), EC 1.3.1.93
   H+ + NADPH + trans-tetradec-2-enoyl-CoA => myristoyl-CoA + NADP(+)  (endoplasmic reticulum membrane)
   Genes: TSC13 or yHMPu5000035684_Kloeckera_hatyaiensis@Seq_3357

14. elongase I (3-oxopalmitoyl-CoA) (r_2155), EC 2.3.1.199
   malonyl-CoA + H+ + myristoyl-CoA => CO2 + CoA + 3-oxopalmitoyl-CoA  (endoplasmic reticulum membrane)
   Genes: ELO1

15. B-ketoacyl-CoA reductase ((S)-3-hydroxypalmitoyl-CoA) (r_2162), EC 1.1.1.330
   H+ + 3-oxopalmitoyl-CoA + NADPH => NADP(+) + (S)-3-hydroxypalmitoyl-CoA  (endoplasmic reticulum membrane)
   Genes: Lachancea_waltii@Seq_3576 or IFA38 or yHMPu5000035675_Kregervanrija_fluxuum@Seq_4679

16. B-hydroxyacyl-CoA dehydratase (trans-hexadec-2-enoyl-CoA) (r_2169), EC 4.2.1.134
   (S)-3-hydroxypalmitoyl-CoA <=> H2O + trans-hexadec-2-enoyl-CoA  (endoplasmic reticulum membrane)
   Genes: PHS1

17. trans-2-enoyl-CoA reductase (n-C16:0CoA) (r_2176), EC 1.3.1.93
   H+ + NADPH + trans-hexadec-2-enoyl-CoA => palmitoyl-CoA + NADP(+)  (endoplasmic reticulum membrane)
   Genes: TSC13 or yHMPu5000035684_Kloeckera_hatyaiensis@Seq_3357

18. elongase II (3-oxooctadecanoyl-CoA) (r_2156), EC 2.3.1.199
   malonyl-CoA + H+ + palmitoyl-CoA => CO2 + CoA + 3-oxooctadecanoyl-CoA  (endoplasmic reticulum membrane)
   Genes: Nakaseomyces_nivariensis@Seq_1457 or ELO2

19. B-ketoacyl-CoA reductase (3-hydroxyoctadecanoyl-CoA) (r_2163), EC 1.1.1.330
   H+ + 3-oxooctadecanoyl-CoA + NADPH => NADP(+) + 3-hydroxyoctadecanoyl-CoA  (endoplasmic reticulum membrane)
   Genes: Lachancea_waltii@Seq_3576 or IFA38 or yHMPu5000035675_Kregervanrija_fluxuum@Seq_4679

20. B-hydroxyacyl-CoA dehydratase (trans-octadec-2-enoyl-CoA) (r_2170), EC 4.2.1.134
   3-hydroxyoctadecanoyl-CoA <=> H2O + trans-octadec-2-enoyl-CoA  (endoplasmic reticulum membrane)
   Genes: PHS1

21. trans-2-enoyl-CoA reductase (n-C18:0CoA) (r_2177), EC 1.3.1.93
   H+ + NADPH + trans-octadec-2-enoyl-CoA => stearoyl-CoA + NADP(+)  (endoplasmic reticulum membrane)
   Genes: TSC13 or yHMPu5000035684_Kloeckera_hatyaiensis@Seq_3357

22. elongase II or III (3-oxoicosanoyl-CoA) (r_2157), EC 2.3.1.199
   malonyl-CoA + H+ + stearoyl-CoA => CO2 + CoA + 3-oxoicosanoyl-CoA  (endoplasmic reticulum membrane)
   Genes: Nakaseomyces_nivariensis@Seq_1457 or ELO2 or ELO3

23. B-ketoacyl-CoA reductase (3-hydroxyicosanoyl-CoA) (r_2164), EC 1.1.1.330
   H+ + 3-oxoicosanoyl-CoA + NADPH => NADP(+) + 3-hydroxyicosanoyl-CoA  (endoplasmic reticulum membrane)
   Genes: Lachancea_waltii@Seq_3576 or IFA38 or yHMPu5000035675_Kregervanrija_fluxuum@Seq_4679

24. B-hydroxyacyl-CoA dehydratase (trans-icos-2-enoyl-CoA) (r_2171), EC 4.2.1.134
   3-hydroxyicosanoyl-CoA <=> H2O + trans-icos-2-enoyl-CoA  (endoplasmic reticulum membrane)
   Genes: PHS1

25. trans-2-enoyl-CoA reductase (n-C20:0CoA) (r_2178), EC 1.3.1.93
   H+ + NADPH + trans-icos-2-enoyl-CoA => icosanoyl-CoA + NADP(+)  (endoplasmic reticulum membrane)
   Genes: TSC13 or yHMPu5000035684_Kloeckera_hatyaiensis@Seq_3357

26. elongase II or III (3-oxodocosanoyl-CoA) (r_2158), EC 2.3.1.199
   malonyl-CoA + H+ + icosanoyl-CoA => CO2 + CoA + 3-oxodocosanoyl-CoA  (endoplasmic reticulum membrane)
   Genes: Nakaseomyces_nivariensis@Seq_1457 or ELO2 or ELO3

27. B-ketoacyl-CoA reductase (3-hydroxydocosanoyl-CoA) (r_2165), EC 1.1.1.330
   H+ + 3-oxodocosanoyl-CoA + NADPH => NADP(+) + 3-hydroxydocosanoyl-CoA  (endoplasmic reticulum membrane)
   Genes: Lachancea_waltii@Seq_3576 or IFA38 or yHMPu5000035675_Kregervanrija_fluxuum@Seq_4679

28. B-hydroxyacyl-CoA dehydratase (trans-docos-2-enoyl-CoA) (r_2172), EC 4.2.1.134
   3-hydroxydocosanoyl-CoA <=> H2O + trans-docos-2-enoyl-CoA  (endoplasmic reticulum membrane)
   Genes: PHS1

29. trans-2-enoyl-CoA reductase (n-C22:0CoA) (r_2179), EC 1.3.1.93
   H+ + NADPH + trans-docos-2-enoyl-CoA => docosanoyl-CoA + NADP(+)  (endoplasmic reticulum membrane)
   Genes: TSC13 or yHMPu5000035684_Kloeckera_hatyaiensis@Seq_3357

30. elongase II or III (3-oxotetracosanoyl-CoA) (r_2159), EC 2.3.1.199
   malonyl-CoA + H+ + docosanoyl-CoA => CO2 + CoA + 3-oxotetracosanoyl-CoA  (endoplasmic reticulum membrane)
   Genes: Nakaseomyces_nivariensis@Seq_1457 or ELO2 or ELO3

31. B-ketoacyl-CoA reductase (3-hydroxytetracosanoyl-CoA) (r_2166), EC 1.1.1.330
   H+ + 3-oxotetracosanoyl-CoA + NADPH => NADP(+) + 3-hydroxytetracosanoyl-CoA  (endoplasmic reticulum membrane)
   Genes: Lachancea_waltii@Seq_3576 or IFA38 or yHMPu5000035675_Kregervanrija_fluxuum@Seq_4679

32. B-hydroxyacyl-CoA dehydratase (trans-tetracos-2-enoyl-CoA) (r_2173), EC 4.2.1.134
   3-hydroxytetracosanoyl-CoA <=> H2O + trans-tetracos-2-enoyl-CoA  (endoplasmic reticulum membrane)
   Genes: PHS1

33. trans-2-enoyl-CoA reductase (n-C24:0CoA) (r_2180), EC 1.3.1.93
   H+ + NADPH + trans-tetracos-2-enoyl-CoA => tetracosanoyl-CoA + NADP(+)  (endoplasmic reticulum membrane)
   Genes: TSC13 or yHMPu5000035684_Kloeckera_hatyaiensis@Seq_3357

34. elongase III (3-oxohexacosanoyl-CoA) (r_2160), EC 2.3.1.199
   malonyl-CoA + H+ + tetracosanoyl-CoA => CO2 + CoA + 3-oxohexacosanoyl-CoA  (endoplasmic reticulum membrane)
   Genes: ELO3

35. B-ketoacyl-CoA reductase ((S)-3-hydroxyhexacosanoyl-CoA) (r_2167), EC 1.1.1.330
   H+ + 3-oxohexacosanoyl-CoA + NADPH => NADP(+) + (S)-3-hydroxyhexacosanoyl-CoA  (endoplasmic reticulum membrane)
   Genes: Lachancea_waltii@Seq_3576 or IFA38 or yHMPu5000035675_Kregervanrija_fluxuum@Seq_4679

36. B-hydroxyacyl-CoA dehydratase (trans-hexacos-2-enoyl-CoA) (r_2174), EC 4.2.1.134
   (S)-3-hydroxyhexacosanoyl-CoA <=> H2O + trans-hexacos-2-enoyl-CoA  (endoplasmic reticulum membrane)
   Genes: PHS1

37. trans-2-enoyl-CoA reductase (n-C26:0CoA) (r_2181), EC 1.3.1.93
   H+ + NADPH + trans-hexacos-2-enoyl-CoA => NADP(+) + hexacosanoyl-CoA  (endoplasmic reticulum membrane)
   Genes: TSC13 or yHMPu5000035684_Kloeckera_hatyaiensis@Seq_3357

38. peroxisomal acyl-CoA thioesterase (4:0) (r_2232), EC 3.1.2.2
   H2O + butanoyl-CoA => CoA + H+ + butyrate  (peroxisome)
   Genes: TES1

39. peroxisomal acyl-CoA thioesterase (6:0) (r_2233), EC 3.1.2.2
   H2O + hexanoyl-CoA => CoA + H+ + hexanoate  (peroxisome)
   Genes: TES1

40. peroxisomal acyl-CoA thioesterase (16:1) (r_2234), EC 3.1.2.2
   H2O + palmitoleoyl-CoA(4-) => CoA + H+ + palmitoleate  (peroxisome)
   Genes: TES1

41. peroxisomal acyl-CoA thioesterase (18:1) (r_2235), EC 3.1.2.2
   H2O + oleoyl-CoA => CoA + H+ + oleate  (peroxisome)
   Genes: TES1